Pathway: Penicillin and cephalosporin biosynthesis - Massilia forsythiae
KEGG pathway mfy00311
Organism: Massilia forsythiae (Prokaryotes > Bacteria > Betaproteobacteria > Massilia)
Projected from a reference pathway through KEGG orthologs, so not all of it need apply to this organism.
Only part of this genome's gene assignments is listed here.
Class: Metabolism > Biosynthesis of other secondary metabolites

Penicillins (Penams) and cephalosporins (cephems) are beta-lactam antibiotics containing 6-aminopenicillanate (6-APA) and 7-aminocephalosporanate (7-ACA) nuclei, respectively. 6-APA and 7-ACA are key intermediates for a variety of semisynthetic penicillin and cephalosporin derivatives. Penicillins are produced only by fungi, while cephalosporins (including cephamycins) are produced by fungi and bacteria. Both antibiotics are synthesized from L-2-aminoadipate, L-cysteine and L-valine through a common pathway. It starts with the condensation of these three amino acids by the non-ribosomal peptide synthetase to form the tripeptide delta-(L-2-aminoadipyl)-L-cysteinyl-D-valine (ACV). The linear ACV tripeptide is then converted to bicyclic isopenicillin N by isopenicillin N synthase, in which the beta-lactam ring is formed. Isopenicillin N is the branch point of penicillin and cephalosporin pathways.

Reactions
* Penicillin => 6-Aminopenicillanate. Penicillin + H2O <=> Carboxylate + 6-Aminopenicillanate (R02170, EC 3.5.1.11). Catalysed by penicillin G amidase: HH212_00235, HH212_17035, HH212_26595.
